Pathway: Homologous recombination - Microcystis panniformis
KEGG pathway mpk03440
Organism: Microcystis panniformis (Prokaryotes > Bacteria > Cyanobacteriota > Microcystis)
Projected from a reference pathway through KEGG orthologs, so not all of it need apply to this organism.
Class: Genetic Information Processing > Replication and repair

Genes
VL20_218: Single-stranded-DNA-specific exonuclease RecJ [K07462; EC 3.1.-.-]
VL20_5608: Single-stranded DNA-binding protein [K03111]
VL20_500: DNA recombination and repair protein RecF [K03629]
VL20_5247: DNA recombination and repair protein RecO [K03584]
VL20_5914: Recombination protein RecR [K06187]
VL20_4617: RecA protein [K03553]
VL20_476: Holliday junction DNA helicase RuvA [K03550]
VL20_1536: Holliday junction DNA helicase RuvB [K03551; EC 5.6.2.4]
VL20_1255: Crossover junction endodeoxyribonuclease RuvC [K01159; EC 3.1.21.10]
VL20_894: ATP-dependent DNA helicase RecG [K03655; EC 5.6.2.4]
VL20_5619: DNA polymerase III alpha subunit / Carboxy-terminal intein-mediated trans-splice [K02337; EC 2.7.7.7]
VL20_4766: Amino-terminal intein-mediated trans-splice / DNA polymerase III alpha subunit [K02337; EC 2.7.7.7]
VL20_5568: DNA polymerase III beta subunit [K02338; EC 2.7.7.7]
VL20_846: DNA polymerase III subunits gamma and tau [K02343; EC 2.7.7.7]
VL20_4384: DNA polymerase III delta subunit [K02340; EC 2.7.7.7]
VL20_1689: DNA polymerase III delta prime subunit [K02341; EC 2.7.7.7]
VL20_1543: Helicase PriA essential [K04066; EC 5.6.2.4]
